One subsystem of Gut microbiome atlas model msp_1711, a genome-scale metabolic model of unclassified Roseburia (metagenomic species pangenome msp_1711): 4 reactions.
The model file names no subsystems; reactions are grouped by the subsystem or pathway that their identifiers have in BiGG, VMH, KEGG or MetaCyc, so a group may be only a fragment of its pathway.

- H2O + LacCer => beta D-Galactose + Glucocerebroside in the cytosol. beta-D-Galactosyl-1,4-beta-D-glucosylceramide galactohydrolase (EC 3.2.1.23), no gene assigned.
- H2O + Glucocerebroside => D-Glucose + Ceramide in the cytosol. D-Glucosyl-N-acylsphingosine glucohydrolase (EC 3.2.1.45), no gene assigned.
- H2O + LacCer => Galactose + Glucocerebroside in the cytosol. beta-D-Galactosyl-1,4-beta-D-glucosylceramide galactohydrolase (EC 3.2.1.23), no gene assigned.
- H2O + Digalactosylceramide => Galactose + Cerebroside in the cytosol. Digalactosylceramide galactohydrolase (EC 3.2.1.22), no gene assigned.

Subsystem: Sphingolipid metabolism